Urea degradation in Nocardia veterana

Class: Nitrogen metabolism. Proteins placed by automatic annotation (unreviewed entries).

Sub-pathway: CO(2) and NH(3) from urea (urease route)
Step 1 of 1: urease (EC 3.5.1.5). Genes: ureC (HGA07_13405, A0A7X6LXT5), ureA (HGA07_13395, A0A7X6LXZ7), ureB (HGA07_13400, A0A7X6LYV2)
  urea + 2 H2O + H(+) = hydrogencarbonate + 2 NH4(+) [RHEA:20557]
